Organism: Sterrhoptilus dennistouni. Proteins placed by automatic annotation (unreviewed entries).

Member: glutathione gamma-glutamate hydrolase (EC 3.4.19.13); gamma-glutamyltransferase (EC 2.3.2.2); leukotriene-C4 hydrolase (EC 3.4.19.14). Genes: Ggt5 (STEDEN_R07431, A0A7K9RIY6)
  glutathione + H2O = L-cysteinylglycine + L-glutamate [RHEA:28807]
  an N-terminal (5-L-glutamyl)-[peptide] + an alpha-amino acid = 5-L-glutamyl amino acid + an N-terminal L-alpha-aminoacyl-[peptide] [RHEA:23904]
  an S-substituted glutathione + H2O = an S-substituted L-cysteinylglycine + L-glutamate [RHEA:59468]
  leukotriene C4 + H2O = leukotriene D4 + L-glutamate [RHEA:31563]
  S-[(2E,6E,10E)-geranylgeranyl]-L-glutathione + H2O = S-[(2E,6E,10E)-geranylgeranyl]-L-cysteinylglycine + L-glutamate [RHEA:65120]

Pathway: glutathione metabolism (sulfur metabolism) in Sterrhoptilus dennistouni.
